Purine and Pyrimidine Biosynthesis in Tanticharoenia sakaeratensis NBRC 103193
Subsystem of EMBL GEMs Tanticharoenia sakaeratensis NBRC 103193, a genome-scale metabolic model of Tanticharoenia sakaeratensis NBRC 103193. It holds 24 reactions and 22 genes.
The model file names no subsystems; reactions are grouped by the subsystem or pathway that their identifiers have in BiGG, VMH, KEGG or MetaCyc, so a group may be only a fragment of its pathway.

- L-Aspartate + GTP + IMP -> N6-(1,2-Dicarboxyethyl)-AMP + GDP + 2 H+ + Phosphate in the cytosol. Adenylosuccinate synthase (EC 6.3.4.4), encoded by WP_048850704.1.
- N6-(1,2-Dicarboxyethyl)-AMP <-> AMP + Fumarate in the cytosol. Adenylsuccinate lyase (EC 4.3.2.2), encoded by WP_048847206.1.
- (S)-2-[5-Amino-1-(5-phospho-D-ribosyl)imidazole-4-carboxamido]succinate <-> 5-Amino-1-(5-Phospho-D-ribosyl)imidazole-4-carboxamide + Fumarate in the cytosol. Adenylosuccinate lyase (EC 4.3.2.2), encoded by WP_048847206.1.
- 10-Formyltetrahydrofolate + 5-Amino-1-(5-Phospho-D-ribosyl)imidazole-4-carboxamide <-> 5-Formamido-1-(5-phospho-D-ribosyl)imidazole-4-carboxamide + 5,6,7,8-Tetrahydrofolate in the cytosol. Phosphoribosylaminoimidazolecarboxamide formyltransferase (EC 2.1.2.3), encoded by WP_084712102.1.
- H2O + IMP <-> 5-Formamido-1-(5-phospho-D-ribosyl)imidazole-4-carboxamide in the cytosol. IMP cyclohydrolase (EC 3.5.4.10), encoded by WP_084712102.1.
- 10-Formyltetrahydrofolate + N1-(5-Phospho-D-ribosyl)glycinamide <-> N2-Formyl-N1-(5-phospho-D-ribosyl)glycinamide + H+ + 5,6,7,8-Tetrahydrofolate in the cytosol. Phosphoribosylglycinamide formyltransferase (EC 2.1.2.2), encoded by WP_048848252.1.
- ATP + N2-Formyl-N1-(5-phospho-D-ribosyl)glycinamide + L-Glutamine + H2O -> ADP + 2-(Formamido)-N1-(5-phospho-D-ribosyl)acetamidine + L-Glutamate + H+ + Phosphate in the cytosol. Phosphoribosylformylglycinamidine synthase (EC 6.3.5.3), encoded by WP_048847212.1 or WP_048847215.1 or (WP_048847212.1 and WP_048847215.1).
- ATP + 2-(Formamido)-N1-(5-phospho-D-ribosyl)acetamidine -> ADP + 5-amino-1-(5-phospho-D-ribosyl)imidazole + 2 H+ + Phosphate in the cytosol. Phosphoribosylaminoimidazole synthase (EC 6.3.3.1), encoded by WP_048848388.1.
- 5-amino-1-(5-phospho-D-ribosyl)imidazole + ATP + Bicarbonate -> 5-phosphoribosyl-5-carboxyaminoimidazole + ADP + H+ + Phosphate in the cytosol. Phosphoribosylaminoimidazole carboxylase (EC 6.3.4.18), encoded by WP_048847252.1.
- 5-amino-1-(5-phospho-D-ribosyl)imidazole-4-carboxylate <-> 5-phosphoribosyl-5-carboxyaminoimidazole in the cytosol. Phosphoribosylaminoimidazole carboxylase (mutase rxn) (EC 5.4.99.18), encoded by WP_048847254.1.
- L-Aspartate + Carbamoyl phosphate -> N-Carbamoyl-L-aspartate + H+ + Phosphate in the cytosol. Aspartate carbamoyltransferase (EC 2.1.3.2), encoded by WP_084711956.1.
- (S)-Dihydroorotate + H2O <-> N-Carbamoyl-L-aspartate + H+ in the cytosol. Dihydroorotase (EC 3.5.2.3), encoded by WP_048846317.1 or WP_048847009.1.
- ATP + L-Glutamine + H2O + UTP -> ADP + CTP + L-Glutamate + 2 H+ + Phosphate in the cytosol. CTP synthase (glutamine) (EC 6.3.4.2), encoded by WP_048847172.1 or WP_084712132.1.
- (S)-Dihydroorotate + Ubiquinone-8 -> Orotate + Ubiquinol-8 in the cytosol. Dihydoorotic acid dehydrogenase (quinone8), encoded by WP_048845991.1.
- Orotidine 5'-phosphate + Diphosphate <-> Orotate + 5-Phospho-alpha-D-ribose 1-diphosphate in the cytosol. Orotate phosphoribosyltransferase (EC 2.4.2.10), encoded by WP_048847072.1.
- L-Glutamine + H2O + 5-Phospho-alpha-D-ribose 1-diphosphate -> L-Glutamate + Diphosphate + 5-Phospho-beta-D-ribosylamine in the cytosol. Glutamine phosphoribosyldiphosphate amidotransferase (EC 2.4.2.14), encoded by WP_048847633.1.
- ATP + Glycine + 5-Phospho-beta-D-ribosylamine <-> ADP + N1-(5-Phospho-D-ribosyl)glycinamide + H+ + Phosphate in the cytosol. Phosphoribosylglycinamide synthase (EC 6.3.4.13), encoded by WP_048848388.1 or WP_048848710.1.
- (S)-Dihydroorotate + Menaquinone 8 -> Menaquinol 8 + Orotate in the cytosol. Dihydroorotic acid (menaquinone-8), encoded by WP_048845991.1.
- (S)-Dihydroorotate + O2 -> Hydrogen peroxide + Orotate in the cytosol. Dihydoorotic acid dehydrogenase  irreversible (EC 1.3.99.11), encoded by WP_048845991.1.
- H2O + IMP + NAD+ -> H+ + NADH + Xanthosine 5'-phosphate in the cytosol. IMP dehydrogenase (EC 1.1.1.205), encoded by WP_084712029.1.
- ATP + Ammonium + Xanthosine 5'-phosphate -> AMP + GMP + 2 H+ + Diphosphate in the cytosol. GMP synthase (EC 6.3.5.2), encoded by WP_048848190.1.
- ATP + L-Glutamine + H2O + Xanthosine 5'-phosphate -> AMP + L-Glutamate + GMP + 2 H+ + Diphosphate in the cytosol. GMP synthase (EC 6.3.5.2), encoded by WP_048848190.1.
- H+ + Orotidine 5'-phosphate -> CO2 + UMP in the cytosol. Orotidine-5'-phosphate decarboxylase (EC 4.1.1.23), encoded by WP_048847480.1.
- 5-amino-1-(5-phospho-D-ribosyl)imidazole-4-carboxylate + L-Aspartate + ATP -> (S)-2-[5-Amino-1-(5-phospho-D-ribosyl)imidazole-4-carboxamido]succinate + ADP + H+ + Phosphate in the cytosol. Phosphoribosylaminoimidazolesuccinocarboxamide synthase (EC 6.3.2.6), encoded by WP_048847208.1.

Genes: WP_048847206.1, WP_048850704.1, WP_084712102.1, WP_048847252.1, WP_048847254.1, WP_084711956.1, WP_048847172.1, WP_084712132.1, WP_048845991.1, WP_048846317.1, WP_048847009.1, WP_048848252.1, WP_048847633.1, WP_048848190.1, WP_084712029.1, WP_048847480.1, WP_048847072.1, WP_048848388.1, WP_048848710.1, WP_048847208.1, WP_048847212.1, WP_048847215.1